Malonyl-CoA biosynthesis in Anaeromicropila herbilytica

Class: Lipid metabolism. Proteins placed by automatic annotation (unreviewed entries).

Sub-pathway: malonyl-CoA from acetyl-CoA
Step 1 of 1: biotin carboxylase (EC 6.3.4.14). Genes: accC (bsdtb5_00190, A0A7R7EHD0)
  N(6)-biotinyl-L-lysyl-[protein] + hydrogencarbonate + ATP = N(6)-carboxybiotinyl-L-lysyl-[protein] + ADP + phosphate + H(+) [RHEA:13501]
Step 1 of 1: acetyl-CoA carboxytransferase (EC 2.1.3.15). Genes: accD (bsdtb5_00200, A0A7R7EHA6), accA (bsdtb5_00210, A0A7R7EHD7)
  N(6)-carboxybiotinyl-L-lysyl-[protein] + acetyl-CoA = N(6)-biotinyl-L-lysyl-[protein] + malonyl-CoA [RHEA:54728]
